EMBL GEMs Yuhushiella deserti CGMCC 4 5579: Reactions with no subsystem
Organism: Yuhushiella deserti CGMCC 4 5579
24 reactions and 15 genes.

- NAD+ + 1-Propanol <=> H+ + NADH + Propanal in the cytosol. Alcohol dehydrogenase (propanol) (EC 1.1.1.202), encoded by WP_092535987.1.
- (S)-3-Hydroxydodecanoyl-CoA <=> H2O + Trans Dodec 2 enoyl CoA in the cytosol. 3 hydroxyacyl CoA dehydratase  3 hydroxydodecanoyl CoA, encoded by WP_092528924.1.
- Reduced FMN + NADP+ => FMN + H+ + NADPH in the cytosol. NAD(P)H-flavin oxidoreductase (EC 1.5.1.39), encoded by WP_092529738.1.
- Acetoacetyl-CoA + H+ + NADH <=> NAD+ + S 3 Hydroxybutyryl CoA in the cytosol. 3 hydroxyacyl CoA dehydrogenase  acetoacetyl CoA, encoded by WP_092529484.1.
- S 3 Hydroxybutyryl CoA <=> Crotonoyl-CoA + H2O in the cytosol. 3 hydroxyacyl CoA dehydratase  3 hydroxybutanoyl CoA, encoded by WP_092528924.1.
- (S)-2-Acetolactate + H+ + NADPH => (R)-2,3-Dihydroxy-3-methylbutanoate + NADP+ in the cytosol. Acetohydroxy acid isomeroreductase (EC 1.1.1.86), encoded by WP_092528630.1.
- 3-Oxohexanoyl-CoA + CoA => Acetyl-CoA + Butanoyl-CoA in the cytosol. 3-ketoacyl-CoA thiolase (EC 2.3.1.9), encoded by WP_092529184.1 or WP_092530112.1.
- Acetoacetyl-CoA + Acetyl-CoA + H2O => CoA + H+ + Hydroxymethylglutaryl CoA in the cytosol. Hydroxymethylglutaryl CoA synthase (ir) (EC 2.3.3.10), encoded by WP_092536194.1.
- 3-Oxooctanoyl-CoA + CoA => Acetyl-CoA + Hexanoyl-CoA (n-C6:0CoA) in the cytosol. 3-ketoacyl-CoA thiolase (EC 2.3.1.9), encoded by WP_092529184.1 or WP_092530112.1.
- 3-Oxodecanoyl-CoA + CoA => Acetyl-CoA + Octanoyl-CoA (n-C8:0CoA) in the cytosol. 3-ketoacyl-CoA thiolase (EC 2.3.1.9), encoded by WP_092529184.1 or WP_092530112.1.
- 3-Oxododecanoyl-CoA + CoA => Acetyl-CoA + Decanoyl-CoA (n-C10:0CoA) in the cytosol. 3-ketoacyl-CoA thiolase (EC 2.3.1.9), encoded by WP_092529184.1 or WP_092530112.1.
- 3-Oxotetradecanoyl-CoA + CoA => Acetyl-CoA + Dodecanoyl-CoA (n-C12:0CoA) in the cytosol. 3-ketoacyl-CoA thiolase (EC 2.3.1.9), encoded by WP_092529184.1 or WP_092530112.1.
- 3-Oxohexadecanoyl-CoA + CoA => Acetyl-CoA + Tetradecanoyl-CoA (n-C14:0CoA) in the cytosol. 3-ketoacyl-CoA thiolase (EC 2.3.1.9), encoded by WP_092529184.1 or WP_092530112.1.
- H+ + NADH + O2 => Hydrogen peroxide + NAD+ in the cytosol. NADH oxidase (EC 1.6.3.3), encoded by WP_092528071.1 and WP_092532836.1.
- H2O + 2-Oxopent-4-enoate => 4-Hydroxy-2-oxopentanoate in the cytosol. OP4ENH3 (EC 4.2.1.80), encoded by WP_092527376.1.
- 3-Phospho-D-glycerate <=> D-Glycerate 2-phosphate in the cytosol. Phosphoglycerate mutase (EC 5.4.2.12), encoded by WP_092530503.1.
- D-Glucose 6-phosphate + H2O => D-Glucose + Phosphate in the cytosol. PPGKr (EC 3.1.3.9), encoded by WP_092535028.1.
- 2 Reduced glutathione + S-Sulfo-L-cysteine <=> L-Cysteine + Oxidized glutathione + H+ + Sulfite in the cytosol. SCYSSL, no gene assigned.
- L-Cysteine + H+ + NADPH => L-Alanine + Hydrogen sulfide + NADP+ in the cytosol. Cysteine lyase (nadph), encoded by WP_092530684.1.
- 0.000215957 10-Formyltetrahydrofolate + 0.497466 L-Alanine + 0.000215957 S-Adenosyl-L-methionine + 0.286451 L-Arginine + 0.233442 L-Asparagine + 0.233442 L-Aspartate + 52.4155 ATP + 0.00504062 Calcium + 0.00504062 Chloride + 0.000557809 CoA + 9.68419e-05 Co2+ + 0.129292 CTP + 0.000686609 Cu2+ + 0.0886878 L-Cysteine + 0.0253397 DATP + 0.0261638 DCTP + 0.0261638 DGTP + 0.0253397 DTTP + 0.000215957 FAD + 0.00650293 Fe2+ + 0.00756142 Fe3+ + 0.254849 L-Glutamine + 0.254849 L-Glutamate + 0.59329 Glycine + 0.208303 GTP + 47.0666 H2O + 0.0917461 L-Histidine + 0.281354 L-Isoleucine + 0.189029 Potassium + 0.436303 L-Leucine + 0.332324 L-Lysine + 0.148832 L-Methionine + 0.00840103 Magnesium + 0.000215957 5,10-Methylenetetrahydrofolate + 0.000669178 Mn2+ + 9.68419e-05 Menaquinol 8 + 0.00177318 NAD+ + 0.000432883 NADP+ + 0.179414 L-Phenylalanine + 0.214074 L-Proline + 0.000215957 Pyridoxal 5'-phosphate + 0.000215957 Riboflavin + 0.208977 L-Serine + 0.004201 Sulfate + 0.000215957 5,6,7,8-Tetrahydrofolate + 0.000215957 Thiamine diphosphate + 0.245675 L-Threonine + 0.0550478 L-Tryptophan + 0.133541 L-Tyrosine + 0.0968419 Undecaprenyl-diphospho-N-acetylmuramoyl-(N-acetylglucosamine)-L-ala-D-glu-meso-2,6-diaminopimeloyl-D-ala-D-ala + 0.139553 UTP + 0.409798 L-Valine + 0.000330231 Zinc => 52.2462 ADP + 52.2462 H+ + 52.242 Phosphate + 0.749462 Diphosphate in the cytosol. Biomass reaction, no gene assigned.
- L-Cysteine + O-Succinyl-L-homoserine => H+ + Succinate + L Cystathionine in the cytosol. O succinylhomoserine lyase  L cysteine, no gene assigned.
- H2O + L Cystathionine => 2-Oxobutanoate + L-Cysteine + Ammonium in the cytosol. Cystathionine g lyase, encoded by WP_092529293.1.
- H2O + L Cystathionine => L-Homocysteine + Ammonium + Pyruvate in the cytosol. Cystathionine b lyase, encoded by WP_092529293.1.
- L-Homocysteine + L-Serine => H2O + L Cystathionine in the cytosol. Cystathionine b synthase, no gene assigned.